Organism: Mus musculus (translated from human by orthology)
Evidence: text mining, prediction, high-throughput screens or automatic expansion of pathway diagrams; not curated as such by hand

Text-mined or predicted regulation:
Src (Proto-oncogene tyrosine-protein kinase Src) acts on [this gene product] [Sparser; PMID 32859368]
[this gene product] ([this gene product]) induces transcription of [this gene product] [ExTRI; PMID 16849583, 21984848]
Ar (Androgen receptor) induces transcription of [this gene product] [ExTRI; PMID 16849583]
Id1 (DNA-binding protein inhibitor ID-1) induces transcription of [this gene product] [ExTRI; PMID 21996749]
Ncoa2 (Nuclear receptor coactivator 2) induces transcription of [this gene product] [ExTRI; PMID 16141357]
Nr2c2 (Nuclear receptor subfamily 2 group C member 2) induces transcription of [this gene product] [ExTRI; PMID 21515881]
Phf20 (PHD finger protein 20) induces transcription of [this gene product] [ExTRI; PMID 7929412]
Transcription factors without a cited paper, each regulates transcription of [this gene product]: Ctcf, Egr1, Fos, Hnf4a, Tfap2c [PAZAR, DoRothEA confidence D]
Phosphorylation at Tyr38 by Src [Sparser; PMID 32859368]
Phosphorylation at Tyr60 by Src [Sparser; PMID 32859368]
Phosphorylation at Ser386 by Dmpk [PhosphoNetworks]; Prkca [PhosphoNetworks]

Target: Tgfb1i1
Identifier: Q62219
Protein name: Transforming growth factor beta-1-induced transcript 1 protein